Pathway: Sphingolipid metabolism - Komagataella phaffii
KEGG pathway ppa00600
Organism: Komagataella phaffii (Eukaryotes > Fungi > Ascomycetes > Pichiomycetes)
Projected from a reference pathway through KEGG orthologs, so not all of it need apply to this organism.
Class: Metabolism > Lipid metabolism

[Ceramide biosynthesis (module M00094, complete in this genome)]
1. Palmitoyl-CoA + L-Serine => 3-Dehydrosphinganine. Palmitoyl-CoA + L-Serine <=> 3-Dehydrosphinganine + CoA + CO2 (R01281, EC 2.3.1.50). Catalysed by serine palmitoyltransferase: PAS_FragB_0040, PAS_chr3_0733.
2. 3-Dehydrosphinganine => Sphinganine. Sphinganine + NADP+ <=> 3-Dehydrosphinganine + NADPH + H+ (R02978, EC 1.1.1.102). Catalysed by 3-dehydrosphinganine reductase: PAS_chr1-4_0149.
3. Sphinganine => Dihydroceramide. Acyl-CoA + Sphinganine <=> CoA + Dihydroceramide (R06517, EC 2.3.1.297). Catalysed by very-long-chain ceramide synthase: PAS_chr1-1_0358, PAS_chr2-2_0193.
4. Dihydroceramide => N-Acylsphingosine. Dihydroceramide + 2 Ferrocytochrome b5 + Oxygen + 2 H+ <=> N-Acylsphingosine + 2 Ferricytochrome b5 + 2 H2O (R06519, EC 1.14.19.17). Catalysed by sphingolipid 4-desaturase/C4-monooxygenase: PAS_chr3_0939.

[Sphingosine degradation (module M00100, complete in this genome)]
1. Sphingosine => Sphingosine 1-phosphate. Sphingosine + ATP <=> Sphingosine 1-phosphate + ADP (R01926, EC 2.7.1.91). Catalysed by sphingosine kinase: PAS_chr3_0399.
2. Sphingosine 1-phosphate => Ethanolamine phosphate. Sphingosine 1-phosphate <=> Ethanolamine phosphate + Hexadecenal (R06516, EC 4.1.2.27). Catalysed by sphinganine-1-phosphate aldolase: PAS_chr4_0598.

[Further reactions]
- N-Acylsphingosine => Glucosylceramide. UDP-glucose + N-Acylsphingosine <=> UDP + Glucosylceramide (R01497, EC 2.4.1.80). Catalysed by ceramide glucosyltransferase: PAS_chr3_0357.
- Dihydroceramide => Sphinganine. Dihydroceramide + H2O <=> Fatty acid + Sphinganine (R06518, EC 3.5.1.23). Catalysed by dihydroceramidase: PAS_chr2-2_0252.
- Sphinganine => Sphinganine 1-phosphate. ATP + Sphinganine <=> ADP + Sphinganine 1-phosphate (R02976, EC 2.7.1.91). Catalysed by sphingosine kinase: PAS_chr3_0399.
- Sphinganine 1-phosphate => Ethanolamine phosphate. Sphinganine 1-phosphate <=> Ethanolamine phosphate + Hexadecanal (R02464, EC 4.1.2.27). Catalysed by sphinganine-1-phosphate aldolase: PAS_chr4_0598.
- Sphinganine 1-phosphate => Sphinganine. Sphinganine 1-phosphate + H2O <=> Sphinganine + Orthophosphate (R06520, EC 3.1.3.4, 3.1.3.-). Catalysed by dihydrosphingosine 1-phosphate phosphatase: PAS_chr3_0597.
- Sphinganine => Phytosphingosine. Sphinganine + 2 Ferrocytochrome b5 + Oxygen + 2 H+ <=> Phytosphingosine + 2 Ferricytochrome b5 + H2O (R06525, EC 1.14.18.5). Catalysed by sphinganine C4-monooxygenase: PAS_chr3_0425.
- Phytosphingosine => Phytoceramide. C26-CoA + Phytosphingosine <=> CoA + Phytoceramide (R06527, EC 2.3.1.297). Catalysed by very-long-chain ceramide synthase: PAS_chr1-1_0358, PAS_chr2-2_0193.
- Dihydroceramide => Phytoceramide. Dihydroceramide + 2 Ferrocytochrome b5 + Oxygen + 2 H+ <=> Phytoceramide + 2 Ferricytochrome b5 + H2O (R06526, EC 1.14.18.5). Catalysed by sphinganine C4-monooxygenase: PAS_chr3_0425.
- Sphingomyelin => N-Acylsphingosine. Sphingomyelin + H2O <=> N-Acylsphingosine + Choline phosphate (R02541, EC 3.1.4.12). Catalysed by sphingomyelin phosphodiesterase 2: PAS_chr4_0866.

[Compounds on the reference map, across all species]
L-Serine; Palmitoyl-CoA; N-Acylsphingosine; Sphingosine; Ethanolamine phosphate; Sphingomyelin; Sphinganine; Sphinganine 1-phosphate; Glucosylceramide; Lactosylceramide; Psychosine; Galactosylceramide; 3-Dehydrosphinganine; Ceramide 1-phosphate; D-Glucosylsphingosine; Globoside; Lactosylceramide sulfate; Sphingosyl-phosphocholine; GM3; alpha-D-Galactosyl-(1->4)-beta-D-galactosyl-(1->4)-beta-D-glucosyl-(1<->1)-ceramide; N-Acetyl-D-galactosaminyl-(N-acetylneuraminyl)-D-galactosyl-D-glucosylceramide; D-Galactosyl-N-acetyl-D-galactosaminyl-(N-acetylneuraminyl)-D-galactosyl-D-glucosylceramide; Ceramide 2-aminoethylphosphonate; Ceramide phosphoethanolamine; Sphingosine 1-phosphate; Sulfatide; Digalactosylceramide; Digalactosylceramide sulfate; GM4; GA2; GA1; Dihydroceramide; Phytosphingosine; Phytoceramide; Gangliotriaosylceramide-II3 sulfate

[Modules complete in this genome]
- Sphingosine degradation (M00100)
- Ceramide biosynthesis (M00094)

[Related pathways]
- Glycine, serine and threonine metabolism; Glycosphingolipid biosynthesis - ganglio series
